LPS lipid A biosynthesis in Jatrophihabitans endophyticus

Class: Bacterial outer membrane biogenesis. Proteins placed by automatic annotation (unreviewed entries).

Member: glucosamine-1-phosphate N-acetyltransferase (EC 2.3.1.157); UDP-N-acetylglucosamine diphosphorylase (EC 2.7.7.23). Genes: glmU (SAMN05443575_4128, A0A1M5U4H8)
  alpha-D-glucosamine 1-phosphate + acetyl-CoA = N-acetyl-alpha-D-glucosamine 1-phosphate + CoA + H(+) [RHEA:13725]
  N-acetyl-alpha-D-glucosamine 1-phosphate + UTP + H(+) = UDP-N-acetyl-alpha-D-glucosamine + diphosphate [RHEA:13509]
